Starch and sucrose metabolism - Blastomonas sp. RAC04
KEGG pathway blas00500
Organism: Blastomonas sp. RAC04 (Prokaryotes > Bacteria > Alphaproteobacteria > Blastomonas)
Genes are placed on KEGG's reference pathway by orthology. The organism may not use every step.
Class: Metabolism > Carbohydrate metabolism

Reactions:
D-Glucose 1-phosphate => UDP-glucose. UTP + D-Glucose 1-phosphate <=> Diphosphate + UDP-glucose (R00289, EC 2.7.7.9). Catalysed by UTP--glucose-1-phosphate uridylyltransferase: galU (BSY18_2760).
D-Glucose => D-Glucose 6-phosphate. ATP + D-Glucose <=> ADP + D-Glucose 6-phosphate (R00299, EC 2.7.1.2). Catalysed by glucokinase: glk (BSY18_2082).
D-Glucose 6-phosphate <=> D-Fructose 6-phosphate (R00771, EC 5.3.1.9). Catalysed by glucose-6-phosphate isomerase: BSY18_1002.
UDP-glucose + D-Glucose 6-phosphate => alpha,alpha'-Trehalose 6-phosphate. UDP-glucose + alpha-D-Glucose 6-phosphate <=> UDP + alpha,alpha'-Trehalose 6-phosphate (R02737, EC 2.4.1.15). Catalysed by trehalose 6-phosphate synthase: BSY18_2961.
alpha,alpha'-Trehalose 6-phosphate => alpha,alpha-Trehalose. alpha,alpha'-Trehalose 6-phosphate + H2O <=> alpha,alpha-Trehalose + Orthophosphate (R02778, EC 3.1.3.12). Catalysed by trehalose 6-phosphate phosphatase: otsB (BSY18_2963).
Cellobiose => D-Glucose. Cellobiose + H2O <=> 2 D-Glucose (R00306, EC 3.2.1.21). Catalysed by beta-glucosidase: BSY18_1348, BSY18_3958.
Cellulose => Cellodextrin. Cellulose + H2O <=> Cellulose + Cellodextrin (R11307, EC 3.2.1.4). Catalysed by endoglucanase: BSY18_469.
Cellodextrin => Cellobiose + D-Glucose. Cellodextrin + (n-2) H2O <=> (n-2) D-Glucose + Cellobiose (R02887, EC 3.2.1.21). Catalysed by beta-glucosidase: BSY18_1348, BSY18_3958.
Cellodextrin <=> Cellobiose (R11308, EC 3.2.1.4). Catalysed by endoglucanase: BSY18_469.
Maltose => D-Glucose. Maltose + H2O <=> 2 D-Glucose (R00028, EC 3.2.1.20). Catalysed by alpha-glucosidase: BSY18_3672, BSY18_3673.
Sucrose => D-Glucose + D-Fructose. Sucrose + H2O <=> D-Fructose + D-Glucose (R00801, EC 3.2.1.20). Catalysed by alpha-glucosidase: BSY18_3672, BSY18_3673.
D-Fructose => D-Fructose 6-phosphate. ATP + D-Fructose <=> ADP + D-Fructose 6-phosphate (R00760, EC 2.7.1.4). Catalysed by fructokinase: BSY18_3407.
Sucrose => Levan + D-Glucose. D-Glucose + Levan <=> Sucrose + Levan (R05140, EC 2.4.1.10). Catalysed by levansucrase: BSY18_2543, BSY18_3408.
beta-D-Glucoside => D-Glucose. beta-D-Glucoside + H2O <=> D-Glucose + ROH (R03527, EC 3.2.1.21). Catalysed by beta-glucosidase: BSY18_1348, BSY18_3958.
